Valine, leucine and isoleucine biosynthesis - Novilysobacter ciconiae
KEGG pathway lcic00290
Organism: Novilysobacter ciconiae (Prokaryotes > Bacteria > other Gammaproteobacteria > Novilysobacter)
The steps and any description are KEGG's general ones. This genome's genes are matched to them by orthology.
Only part of this genome's gene assignments is listed here.
Class: Metabolism > Amino acid metabolism

Valine/isoleucine biosynthesis, pyruvate => valine / 2-oxobutanoate => isoleucine (module M00019, complete in this genome):
1. Pyruvate => (S)-2-Acetolactate. (S)-2-Acetolactate + CO2 <=> 2 Pyruvate (R00226, EC 2.2.1.6). Catalysed by acetolactate synthase I/II/III large subunit: INQ41_02870; acetolactate synthase II small subunit: INQ41_02865.
2. (S)-2-Acetolactate <=> 3-Hydroxy-3-methyl-2-oxobutanoic acid (R05071, EC 1.1.1.86). Catalysed by ketol-acid reductoisomerase: ilvC (INQ41_02875).
3. 3-Hydroxy-3-methyl-2-oxobutanoic acid <=> (R)-2,3-Dihydroxy-3-methylbutanoate. (R)-2,3-Dihydroxy-3-methylbutanoate + NADP+ <=> 3-Hydroxy-3-methyl-2-oxobutanoic acid + NADPH + H+ (R04440, EC 1.1.1.86). Catalysed by ketol-acid reductoisomerase: ilvC.
* Alternative to steps 2-3: (S)-2-Acetolactate => (R)-2,3-Dihydroxy-3-methylbutanoate. (R)-2,3-Dihydroxy-3-methylbutanoate + NADP+ <=> (S)-2-Acetolactate + NADPH + H+ (R04439, EC 1.1.1.86). Catalysed by ketol-acid reductoisomerase: ilvC.
4. (R)-2,3-Dihydroxy-3-methylbutanoate => 3-Methyl-2-oxobutanoic acid. (R)-2,3-Dihydroxy-3-methylbutanoate <=> 3-Methyl-2-oxobutanoic acid + H2O (R04441, EC 4.2.1.9). Catalysed by dihydroxy-acid dehydratase: INQ41_02880.
5. 3-Methyl-2-oxobutanoic acid => L-Valine. L-Valine + 2-Oxoglutarate <=> 3-Methyl-2-oxobutanoic acid + L-Glutamate (R01214, EC 2.6.1.42). Catalysed by branched-chain amino acid aminotransferase: INQ41_02860.
6. New starting compound: 2-Oxobutanoate => (S)-2-Aceto-2-hydroxybutanoate. Pyruvate + 2-Oxobutanoate <=> (S)-2-Aceto-2-hydroxybutanoate + CO2 (R08648, EC 2.2.1.6). Catalysed by acetolactate synthase I/II/III large subunit: INQ41_02870; acetolactate synthase II small subunit: INQ41_02865.
7. (S)-2-Aceto-2-hydroxybutanoate <=> (R)-3-Hydroxy-3-methyl-2-oxopentanoate (R05069, EC 1.1.1.86). Catalysed by ketol-acid reductoisomerase: ilvC.
8. (R)-3-Hydroxy-3-methyl-2-oxopentanoate <=> (R)-2,3-Dihydroxy-3-methylpentanoate. (R)-2,3-Dihydroxy-3-methylpentanoate + NADP+ <=> (R)-3-Hydroxy-3-methyl-2-oxopentanoate + NADPH + H+ (R05068, EC 1.1.1.86). Catalysed by ketol-acid reductoisomerase: ilvC.
9. (R)-2,3-Dihydroxy-3-methylpentanoate => (S)-3-Methyl-2-oxopentanoic acid. (R)-2,3-Dihydroxy-3-methylpentanoate <=> (S)-3-Methyl-2-oxopentanoic acid + H2O (R05070, EC 4.2.1.9). Catalysed by dihydroxy-acid dehydratase: INQ41_02880.
10. (S)-3-Methyl-2-oxopentanoic acid => L-Isoleucine. L-Isoleucine + 2-Oxoglutarate <=> (S)-3-Methyl-2-oxopentanoic acid + L-Glutamate (R02199, EC 2.6.1.42). Catalysed by branched-chain amino acid aminotransferase: INQ41_02860.

Isoleucine biosynthesis, pyruvate => 2-oxobutanoate (module M00535, partly present):
1. Pyruvate => (R)-2-Methylmalate. Reaction R07399.
2. (R)-2-Methylmalate => 2-Methylmaleate. (R)-2-Methylmalate <=> 2-Methylmaleate + H2O (R03896, EC 4.2.1.35). Catalysed by 3-isopropylmalate/(R)-2-methylmalate dehydratase large subunit: INQ41_12860; 3-isopropylmalate/(R)-2-methylmalate dehydratase small subunit: leuD (INQ41_02845), INQ41_12865.
3. 2-Methylmaleate => D-erythro-3-Methylmalate. 2-Methylmaleate + H2O <=> D-erythro-3-Methylmalate (R03898, EC 4.2.1.35). Catalysed by 3-isopropylmalate/(R)-2-methylmalate dehydratase large subunit: INQ41_12860; 3-isopropylmalate/(R)-2-methylmalate dehydratase small subunit: leuD, INQ41_12865.
4. D-erythro-3-Methylmalate => 2-Oxobutanoate. 2-Oxobutanoate + CO2 + NADH + H+ <=> D-erythro-3-Methylmalate + NAD+ (R00994, EC 1.1.1.85). Catalysed by 3-isopropylmalate dehydrogenase: leuB (INQ41_02840).

Leucine biosynthesis, 2-oxoisovalerate => 2-oxoisocaproate (module M00432, partly present):
1. 3-Methyl-2-oxobutanoic acid + Acetyl-CoA => alpha-Isopropylmalate. Reaction R01213.
2. alpha-Isopropylmalate <=> (2R,3S)-3-Isopropylmalate. alpha-Isopropylmalate <=> 2-Isopropylmaleate + H2O (R03968, EC 4.2.1.33). Catalysed by 3-isopropylmalate/(R)-2-methylmalate dehydratase large subunit: INQ41_12860; 3-isopropylmalate/(R)-2-methylmalate dehydratase small subunit: leuD, INQ41_12865. Then: (2R,3S)-3-Isopropylmalate <=> 2-Isopropylmaleate + H2O (R04001, EC 4.2.1.33). Catalysed by 3-isopropylmalate/(R)-2-methylmalate dehydratase large subunit: INQ41_12860; 3-isopropylmalate/(R)-2-methylmalate dehydratase small subunit: leuD, INQ41_12865.
3. (2R,3S)-3-Isopropylmalate => 4-Methyl-2-oxopentanoate. (2R,3S)-3-Isopropylmalate + NAD+ <=> (2S)-2-Isopropyl-3-oxosuccinate + NADH + H+ (R04426, EC 1.1.1.85). Catalysed by 3-isopropylmalate dehydrogenase: leuB. Then: 4-Methyl-2-oxopentanoate + CO2 <=> (2S)-2-Isopropyl-3-oxosuccinate (R01652). Non-enzymatic.

Further reactions:
* L-Threonine => 2-Oxobutanoate. L-Threonine <=> 2-Oxobutanoate + Ammonia (R00996, EC 4.3.1.19). Catalysed by threonine dehydratase: INQ41_02855, INQ41_12590.
* 3-Methyl-2-oxobutanoic acid <=> L-Valine. L-Valine + Pyruvate <=> 3-Methyl-2-oxobutanoic acid + L-Alanine (R01215, EC 2.6.1.66). Catalysed by alanine-synthesizing transaminase: INQ41_11610.
* 3-Methyl-2-oxobutanoic acid => L-Valine. L-Valine + H2O + NAD+ <=> 3-Methyl-2-oxobutanoic acid + Ammonia + NADH + H+ (R01434, EC 1.4.1.9). Catalysed by leucine dehydrogenase: INQ41_05605.
* (S)-3-Methyl-2-oxopentanoic acid => L-Isoleucine. L-Isoleucine + NAD+ + H2O <=> (S)-3-Methyl-2-oxopentanoic acid + Ammonia + NADH + H+ (R02196, EC 1.4.1.9). Catalysed by leucine dehydrogenase: INQ41_05605.
* L-Leucine <=> 4-Methyl-2-oxopentanoate. L-Leucine + H2O + NAD+ <=> 4-Methyl-2-oxopentanoate + Ammonia + NADH + H+ (R01088, EC 1.4.1.9). Catalysed by leucine dehydrogenase: INQ41_05605.
* L-Leucine <=> 4-Methyl-2-oxopentanoate. L-Leucine + 2-Oxoglutarate <=> 4-Methyl-2-oxopentanoate + L-Glutamate (R01090, EC 2.6.1.42). Catalysed by branched-chain amino acid aminotransferase: INQ41_02860.

Modules complete in this genome:
* Valine/isoleucine biosynthesis, pyruvate => valine / 2-oxobutanoate => isoleucine (M00019)
* Isoleucine biosynthesis, threonine => 2-oxobutanoate => isoleucine (M00570)
